Terpenoid backbone biosynthesis in uncultured Gardnerella sp.
Subsystem of 293424.6 (emmamglass/bacterialvaginosis_interactions), a genome-scale metabolic model of uncultured Gardnerella sp.. It holds 9 reactions and 6 genes.
The model file names no subsystems; reactions are grouped by the subsystem or pathway that their identifiers have in BiGG, VMH, KEGG or MetaCyc, so a group may be only a fragment of its pathway.
Identifiers like gva:HMPREF0424_0360 are KEGG genes, often of other species, which seem to stand in for this genome's matching genes.

1. Hydroxymethylglutaryl-Coa Reductase, EC 1.1.1.88
   Mevalonic acid + 2 NAD + CoA <-> HMG-CoA + 2 NADH + 2 H+  (cytosol)
   Genes: gva:HMPREF0424_0360

2. (E)-4-hydroxy-3-methylbut-2-en-1-yl diphosphate reductase, EC 1.17.1.2
   1-Hydroxy-2-methyl-2-butenyl 4-diphosphate + NADH + H+ -> H2O + NAD + DMAPP  (cytosol)
   Genes: mtho:MOTHE_c13140

3. Isopentenylpyrophosphate Isomerase, EC 5.3.3.2
   Isopentenyldiphosphate <-> DMAPP  (cytosol)
   Genes: gva:HMPREF0424_0314

4. (2E,6E)-farnesyl diphosphate synthetase, EC 2.5.1.1
   Isopentenyldiphosphate + DMAPP -> PPi + H+ + Geranyldiphosphate  (cytosol)
   Genes: gva:HMPREF0424_0690

5. (2E,6E)-farnesyl diphosphate synthase, EC 2.5.1.10
   Geranyldiphosphate + Isopentenyldiphosphate -> Farnesyldiphosphate + PPi + H+  (cytosol)
   Genes: gva:HMPREF0424_0690

6. Trans,Trans-Farnesyl-Diphosphate:Isopentenyl-Diphosphate Farnesyltranstransferase, EC 2.5.1.29
   Isopentenyldiphosphate + Farnesyldiphosphate -> Geranylgeranyl diphosphate + PPi + H+  (cytosol)
   Genes: gva:HMPREF0424_0690

7. (E)-4-hydroxy-3-methylbut-2-en-1-yl diphosphate reductase, EC 1.17.1.2
   NADPH + H+ + 1-Hydroxy-2-methyl-2-butenyl 4-diphosphate -> H2O + NADP + Isopentenyldiphosphate  (cytosol)
   Genes: mtho:MOTHE_c13140

8. Di-Trans,Poly-Cis-Decaprenyl-Diphosphate:Isopentenyl-Diphosphate, EC 2.5.1.31
   trans,trans,cis-Geranylgeranyl diphosphate + 7 Isopentenyldiphosphate -> 7 PPi + 7 H+ + Bactoprenyl diphosphate  (cytosol)
   Genes: gvg:HMPREF0421_20508

9. Atp:(R)-5-Diphosphomevalonate Carboxy-Lyase (Adding Atp; Isopentenyl-Diphosphate-Forming), EC 4.1.1.33
   5-diphosphomevalonate + ATP -> Isopentenyldiphosphate + ADP + Phosphate + CO2  (cytosol)
   Genes: gva:HMPREF0424_0313